Pathway: One carbon pool by folate - Thiohalobacter thiocyanaticus
KEGG pathway ttc00670
Organism: Thiohalobacter thiocyanaticus (Prokaryotes > Bacteria > other Gammaproteobacteria > Thiohalobacter)
Genes are placed on KEGG's reference pathway by orthology. The organism may not use every step.
Class: Metabolism > Metabolism of cofactors and vitamins

C1-unit interconversion, prokaryotes (module M00140, partly present):
1) Tetrahydrofolate <=> 5,10-Methylenetetrahydrofolate. 5,10-Methylenetetrahydrofolate + Glycine + H2O <=> Tetrahydrofolate + L-Serine (R00945, EC 2.1.2.1). Catalysed by glycine hydroxymethyltransferase: FOKN1_1181.
2) 5,10-Methylenetetrahydrofolate <=> 5,10-Methenyltetrahydrofolate. 5,10-Methylenetetrahydrofolate + NADP+ <=> 5,10-Methenyltetrahydrofolate + NADPH (R01220, EC 1.5.1.5). Catalysed by methylenetetrahydrofolate dehydrogenase (NADP+) / methenyltetrahydrofolate cyclohydrolase: FOKN1_1577.
3) 5,10-Methenyltetrahydrofolate <=> 10-Formyltetrahydrofolate. 5,10-Methenyltetrahydrofolate + H2O <=> 10-Formyltetrahydrofolate + H+ (R01655, EC 3.5.4.9). Catalysed by methylenetetrahydrofolate dehydrogenase (NADP+) / methenyltetrahydrofolate cyclohydrolase: FOKN1_1577.
4) 10-Formyltetrahydrofolate <=> Tetrahydrofolate. Reaction R00943. No gene is listed for this step.

Further reactions:
  5-Methyltetrahydrofolate <=> Tetrahydrofolate. 5-Methyltetrahydrofolate + L-Homocysteine <=> Tetrahydrofolate + L-Methionine (R00946, EC 2.1.1.13). Catalysed by 5-methyltetrahydrofolate--homocysteine methyltransferase: FOKN1_0423.
  Tetrahydrofolate <=> 5,10-Methylenetetrahydrofolate. [Protein]-S8-aminomethyldihydrolipoyllysine + Tetrahydrofolate <=> Dihydrolipoylprotein + 5,10-Methylenetetrahydrofolate + Ammonia (R04125, EC 2.1.2.10). Catalysed by glycine cleavage system T protein (aminomethyltransferase): FOKN1_2907.
  5,10-Methylenetetrahydrofolate <=> Dihydrofolate. dUMP + 5,10-Methylenetetrahydrofolate <=> Dihydrofolate + dTMP (R02101, EC 2.1.1.45). Catalysed by thymidylate synthase: FOKN1_2888.
  Dihydrofolate <=> Tetrahydrofolate. Tetrahydrofolate + NAD+ <=> Dihydrofolate + NADH + H+ (R00936, EC 1.5.1.3). Catalysed by dihydrofolate reductase: FOKN1_2887.
  Dihydrofolate <=> Tetrahydrofolate. Tetrahydrofolate + NADP+ <=> Dihydrofolate + NADPH + H+ (R00939, EC 1.5.1.3). Catalysed by dihydrofolate reductase: FOKN1_2887.
  5,10-Methylenetetrahydrofolate => 5-Methyltetrahydrofolate. 5-Methyltetrahydrofolate + NAD+ <=> 5,10-Methylenetetrahydrofolate + NADH + H+ (R07168, EC 1.5.1.54). Catalysed by methylenetetrahydrofolate reductase (NADH): FOKN1_2988.
  5,10-Methenyltetrahydrofolate => Folinic acid. Folinic acid <=> 5,10-Methenyltetrahydrofolate + H2O (R02300, EC 2.1.2.10). Catalysed by glycine cleavage system T protein (aminomethyltransferase): FOKN1_2907.
  Folinic acid => 5,10-Methenyltetrahydrofolate. ATP + Folinic acid + H+ <=> ADP + Orthophosphate + 5,10-Methenyltetrahydrofolate (R02301, EC 6.3.3.2). Catalysed by 5-formyltetrahydrofolate cyclo-ligase: FOKN1_2916.
  5,10-Methenyltetrahydrofolate => Tetrahydrofolate. 5'-Phosphoribosylglycinamide + 5,10-Methenyltetrahydrofolate + H2O <=> 5'-Phosphoribosyl-N-formylglycinamide + Tetrahydrofolate (R04326, EC 2.1.2.2). Catalysed by phosphoribosylglycinamide formyltransferase 1: FOKN1_1042.
  10-Formyltetrahydrofolate => Tetrahydrofolate. L-Methionyl-tRNA + 10-Formyltetrahydrofolate <=> Tetrahydrofolate + N-Formylmethionyl-tRNA (R03940, EC 2.1.2.9). Catalysed by methionyl-tRNA formyltransferase: FOKN1_0354.
  10-Formyltetrahydrofolate <=> Tetrahydrofolate. 10-Formyltetrahydrofolate + 5'-Phosphoribosylglycinamide <=> Tetrahydrofolate + 5'-Phosphoribosyl-N-formylglycinamide (R04325, EC 2.1.2.2). Catalysed by phosphoribosylglycinamide formyltransferase 1: FOKN1_1042.
  10-Formyltetrahydrofolate <=> Tetrahydrofolate. 10-Formyltetrahydrofolate + 1-(5'-Phosphoribosyl)-5-amino-4-imidazolecarboxamide <=> Tetrahydrofolate + 1-(5'-Phosphoribosyl)-5-formamido-4-imidazolecarboxamide (R04560, EC 2.1.2.3). Catalysed by phosphoribosylaminoimidazolecarboxamide formyltransferase / IMP cyclohydrolase: FOKN1_0806.
  Folate => Tetrahydrofolate. Tetrahydrofolate + 2 NAD+ <=> Folate + 2 NADH + 2 H+ (R00937, EC 1.5.1.3). Catalysed by dihydrofolate reductase: FOKN1_2887.
  Folate => Tetrahydrofolate. Tetrahydrofolate + 2 NADP+ <=> Folate + 2 NADPH + 2 H+ (R00940, EC 1.5.1.3). Catalysed by dihydrofolate reductase: FOKN1_2887.
  Folate <=> Dihydrofolate. Dihydrofolate + NAD+ <=> Folate + NADH + H+ (R02235, EC 1.5.1.3). Catalysed by dihydrofolate reductase: FOKN1_2887.
  Folate <=> Dihydrofolate. Dihydrofolate + NADP+ <=> Folate + NADPH + H+ (R02236, EC 1.5.1.3). Catalysed by dihydrofolate reductase: FOKN1_2887.

Modules complete in this genome:
  Tetrahydrofolate biosynthesis, GTP => THF (M00126)
  Glycine cleavage system (M00621)
